Carbohydrate metabolism > nucleotide sugar biosynthesis
Saccharum spontaneum, MapMan bin assignment (PLAZA 5.0)

Identifier: 3.13
Parent bin: Carbohydrate metabolism
Child terms with annotated genes: Carbohydrate metabolism > nucleotide sugar biosynthesis > GDP-D-mannose biosynthesis (11); Carbohydrate metabolism > nucleotide sugar biosynthesis > GDP-L-fucose biosynthesis (12); Carbohydrate metabolism > nucleotide sugar biosynthesis > UDP-D-glucuronic acid biosynthesis (22); Carbohydrate metabolism > nucleotide sugar biosynthesis > UDP-D-galacturonic acid biosynthesis (14); Carbohydrate metabolism > nucleotide sugar biosynthesis > UDP-D-xylose biosynthesis (18); Carbohydrate metabolism > nucleotide sugar biosynthesis > nucleotide rhamnose biosynthesis (12); Carbohydrate metabolism > nucleotide sugar biosynthesis > UDP-L-arabinose biosynthesis (25); Carbohydrate metabolism > nucleotide sugar biosynthesis > UDP-D-glucose 4-epimerase (16); Carbohydrate metabolism > nucleotide sugar biosynthesis > UDP-N-acetylglucosamine biosynthesis (19)

Carbohydrate metabolism > nucleotide sugar biosynthesis > GDP-D-mannose biosynthesis (11):
- Sspon.01G0001840-2B
- Sspon.01G0001840-1A
- Sspon.07G0014960-1A
- Sspon.03G0029490-2C
- Sspon.01G0001840-4D
- Sspon.01G0005950-1A
- Sspon.07G0014960-3D
- Sspon.01G0005950-1P
- Sspon.07G0014960-2C
- Sspon.01G0005950-2B
- Sspon.01G0001840-3C

Carbohydrate metabolism > nucleotide sugar biosynthesis > GDP-L-fucose biosynthesis (12):
- Sspon.08G0004620-1A
- Sspon.08G0015940-1A
- Sspon.01G0000860-3D
- Sspon.08G0019340-3D
- Sspon.01G0000860-1A
- Sspon.08G0015940-2B
- Sspon.08G0004620-3D
- Sspon.08G0019340-2C
- Sspon.08G0015940-3D
- Sspon.01G0000860-1T
- Sspon.08G0004620-2B
- Sspon.08G0019340-1B

Carbohydrate metabolism > nucleotide sugar biosynthesis > UDP-D-glucuronic acid biosynthesis (22):
- Sspon.08G0007290-2B
- Sspon.07G0020960-1A
- Sspon.01G0006100-1A
- Sspon.07G0020960-3C
- Sspon.01G0049620-1B
- Sspon.07G0020960-4D
- Sspon.01G0023150-2B
- Sspon.08G0007290-4D
- Sspon.08G0007290-3C
- Sspon.07G0020960-2B
- Sspon.08G0002150-1A
- Sspon.01G0049620-2D
- Sspon.08G0002150-3C
- Sspon.01G0006050-1A
- Sspon.08G0002150-2B
- Sspon.01G0049620-1P
- Sspon.02G0055120-1C
- Sspon.01G0006050-3D
- Sspon.01G0023150-3D
- Sspon.08G0007290-1A
- Sspon.01G0006050-2B
- Sspon.01G0023150-1A

Carbohydrate metabolism > nucleotide sugar biosynthesis > UDP-D-galacturonic acid biosynthesis (14):
- Sspon.01G0037250-1B
- Sspon.01G0037250-1P
- Sspon.01G0037250-2D
- Sspon.02G0011000-1A
- Sspon.02G0011000-1P
- Sspon.02G0011000-2B
- Sspon.02G0011000-3C
- Sspon.02G0011000-4D
- Sspon.04G0001770-1A
- Sspon.04G0001770-1P
- Sspon.04G0001770-2P
- Sspon.04G0001770-3C
- Sspon.04G0001770-4D
- Sspon.05G0037450-1D

Carbohydrate metabolism > nucleotide sugar biosynthesis > UDP-D-xylose biosynthesis (18):
- Sspon.01G0009450-1A
- Sspon.01G0009450-1P
- Sspon.01G0009450-2D
- Sspon.01G0052040-1P
- Sspon.01G0052040-2P
- Sspon.01G0052050-1C
- Sspon.01G0052050-1P
- Sspon.03G0003180-1A
- Sspon.03G0015230-1A
- Sspon.03G0015230-2B
- Sspon.03G0015230-3C
- Sspon.03G0038490-1P
- Sspon.03G0039950-1C
- Sspon.03G0039950-1P
- Sspon.07G0009570-1A
- Sspon.07G0009570-2B
- Sspon.07G0009570-3C
- Sspon.07G0009570-4D

Carbohydrate metabolism > nucleotide sugar biosynthesis > nucleotide rhamnose biosynthesis (12):
Sspon.01G0052050-1C Sspon.01G0052050-1P Sspon.01G0052050-1T Sspon.01G0052050-2P Sspon.01G0052050-3P Sspon.04G0006320-1A Sspon.04G0006320-2B Sspon.04G0006320-3C Sspon.04G0006320-4D Sspon.06G0019940-1B Sspon.06G0019940-2D Sspon.06G0028350-1C

Carbohydrate metabolism > nucleotide sugar biosynthesis > UDP-L-arabinose biosynthesis (25):
Sspon.04G0018500-2B, Sspon.05G0023240-2C, Sspon.02G0003710-2B, Sspon.04G0018500-2P, Sspon.01G0022960-4D, Sspon.01G0038650-2C, Sspon.02G0003710-3C, Sspon.04G0018500-4D, Sspon.03G0005860-2D, Sspon.01G0022960-1A, Sspon.05G0023240-1P, Sspon.04G0018500-1P, Sspon.01G0022960-2B, Sspon.05G0002120-1A, Sspon.01G0038650-1B, Sspon.01G0022960-3C, Sspon.01G0038650-3D, Sspon.02G0003710-1A, Sspon.05G0002120-3D, Sspon.05G0023240-1B, Sspon.04G0018500-1A, Sspon.02G0052240-2D, Sspon.02G0052240-1C, Sspon.04G0018500-3P, Sspon.04G0018500-3C

Carbohydrate metabolism > nucleotide sugar biosynthesis > UDP-D-glucose 4-epimerase (16):
- Sspon.01G0009790-1A
- Sspon.01G0009790-2B
- Sspon.01G0009790-3C
- Sspon.01G0009790-4D
- Sspon.02G0009750-1A
- Sspon.02G0009750-2B
- Sspon.02G0009750-3C
- Sspon.02G0016510-1A
- Sspon.02G0016510-2B
- Sspon.02G0016510-3C
- Sspon.02G0016510-4D
- Sspon.02G0055460-1D
- Sspon.06G0022140-1B
- Sspon.06G0022140-1T
- Sspon.06G0022140-2C
- Sspon.06G0022140-3D

Carbohydrate metabolism > nucleotide sugar biosynthesis > UDP-N-acetylglucosamine biosynthesis (19):
- Sspon.02G0037120-1B
- Sspon.02G0037120-2C
- Sspon.03G0024100-1A
- Sspon.03G0024100-2D
- Sspon.03G0037170-1B
- Sspon.03G0037170-2C
- Sspon.04G0004810-1A
- Sspon.04G0004810-2C
- Sspon.05G0002590-1A
- Sspon.05G0002590-2C
- Sspon.05G0002590-3D
- Sspon.06G0023010-1B
- Sspon.06G0023010-2D
- Sspon.06G0024240-2C
- Sspon.06G0024240-3D
- Sspon.07G0019980-1A
- Sspon.07G0019980-1P
- Sspon.07G0019980-2B
- Sspon.07G0019980-3C
